Ssbp2
Organism: Rattus norvegicus (translated from human by orthology)
Evidence: text mining, prediction, high-throughput screens or automatic expansion of pathway diagrams; not curated as such by hand
Identifier: A0A8I6ALH6

Text-mined or predicted regulation:
- E2f4 regulates transcription of Ssbp2 [HTRIdb, PAZAR, DoRothEA confidence D; PMID 17531812]
- Transcription factors without a cited paper, each regulates transcription of Ssbp2: A0A0A0MY02, A0A0G2K331, A0A0G2K7Q3, A0A8I5ZW83, A0A8I5ZY95, A6HB98, A6HID6, A6IHU9, A6ILF7, A6JL60, A6K7B1, Arid3a, B0BMU5, Cebpb, Elf3, Erg, Fosl1, Foxk2, Foxo1, Gata1, Gtf2b, Hmbox1, Hnf1b, Ikzf1, Irf1, Jun, Klf6, Kmt2a, Mafb, Maff, Mef2a, Mef2c, Myc, Nme2, Nr2f2, Nr5a2, Pgr, Pknox1, Q6MG87, Rxra, Sox11, Sox6, Spi1, Tcf7, Tead4, Terf2, Zeb2, Znf24 [ReMap, DoRothEA confidence D]; A0A8I5ZMQ8, Egr1, Esr1, Ets1, Fos, Tfap2c [PAZAR, DoRothEA confidence D]; Ep300, Rad21 [ENCODE-proximal]; Foxa1, Gata2, Gata3, Runx1, Tal1 [PAZAR, ReMap, DoRothEA confidence B]; Foxp1 [ARACNe-GTEx, PAZAR, ReMap, DoRothEA confidence B]; Jund [ENCODE-proximal, ReMap, DoRothEA confidence D]; Meis2, Nr3c1 [ARACNe-GTEx, ReMap, DoRothEA confidence C]